Organism: Rattus norvegicus (translated from human by orthology)
Evidence: text mining, prediction, high-throughput screens or automatic expansion of pathway diagrams; not curated as such by hand

Text-mined or predicted regulation:
Transcription factors without a cited paper, each regulates transcription of [this gene product]: Runx1 [PAZAR, DoRothEA confidence D]

Target: Lrrc18
Identifier: A0A8I6AB66